Glutathione metabolism in Paenibacillus swuensis

Class: Sulfur metabolism. Proteins placed by automatic annotation (unreviewed entries).

Member: glutathione gamma-glutamate hydrolase (EC 3.4.19.13); gamma-glutamyltransferase (EC 2.3.2.2). Genes: SY83_16675 (A0A172TKR1)
  an S-substituted glutathione + H2O = an S-substituted L-cysteinylglycine + L-glutamate [RHEA:59468]
  glutathione + H2O = L-cysteinylglycine + L-glutamate [RHEA:28807]
  an N-terminal (5-L-glutamyl)-[peptide] + an alpha-amino acid = 5-L-glutamyl amino acid + an N-terminal L-alpha-aminoacyl-[peptide] [RHEA:23904]
